O-Antigen nucleotide sugar biosynthesis - Sphingomonas degradans CJ20
KEGG pathway sder00541
Organism: Sphingomonas degradans CJ20
Derived from the reference map by orthology, which does not show that the pathway is active here.
Only part of this genome's gene assignments is listed here.
Class: Metabolism > Glycan biosynthesis and metabolism

Reactions
* N-Acetyl-alpha-D-glucosamine 1-phosphate => UDP-N-acetyl-alpha-D-glucosamine. UTP + N-Acetyl-alpha-D-glucosamine 1-phosphate <=> Diphosphate + UDP-N-acetyl-alpha-D-glucosamine (R00416, EC 2.7.7.23). Catalysed by bifunctional UDP-N-acetylglucosamine pyrophosphorylase / glucosamine-1-phosphate N-acetyltransferase: glmU (ACG3SL_13435).
